Organism: Paludisphaera borealis. Proteins placed by automatic annotation (unreviewed entries).

Member: glucose-1-phosphate adenylyltransferase (EC 2.7.7.27). Genes: glgC_1 (BSF38_02994, A0A1U7CRF8)
  alpha-D-glucose 1-phosphate + ATP + H(+) = ADP-alpha-D-glucose + diphosphate [RHEA:12120]
Member: starch synthase (EC 2.4.1.21). Genes: glgA (BSF38_04992, A0A1U7CWW6)
  [(1->4)-alpha-D-glucosyl](n) + ADP-alpha-D-glucose = [(1->4)-alpha-D-glucosyl](n+1) + ADP + H(+) [RHEA:18189]
Other members. Genes: glgC_2 (BSF38_04164, A0A1U7CUI9), glgB (BSF38_04644, A0A1U7CW26)

Pathway: glycogen biosynthesis (glycan biosynthesis) in Paludisphaera borealis.
